XMP biosynthesis via de novo pathway in Fulvivirga imtechensis AK7

Class: Purine metabolism. Proteins placed by automatic annotation (unreviewed entries).

Sub-pathway: XMP from IMP
Step 1 of 1: IMP dehydrogenase (EC 1.1.1.205). Genes: guaB (C900_03138, L8JS12)
  IMP + NAD(+) + H2O = XMP + NADH + H(+) [RHEA:11708]
